Citrate cycle (TCA cycle) - Leuconostoc suionicum
KEGG pathway lsu00020
Organism: Leuconostoc suionicum (Prokaryotes > Bacteria > Bacilli > Leuconostoc)
Projected from a reference pathway through KEGG orthologs, so not all of it need apply to this organism.
Class: Metabolism > Carbohydrate metabolism

## Pyruvate oxidation, pyruvate => acetyl-CoA (module M00307, complete in this genome)
(1) Pyruvate + Thiamin diphosphate => 2-(alpha-Hydroxyethyl)thiamine diphosphate. Pyruvate + Thiamin diphosphate <=> 2-(alpha-Hydroxyethyl)thiamine diphosphate + CO2 (R00014, EC 1.2.4.1). Catalysed by pyruvate dehydrogenase E1 component subunit alpha: A6B45_03565; pyruvate dehydrogenase E1 component subunit beta: A6B45_03570.
(2) 2-(alpha-Hydroxyethyl)thiamine diphosphate + Enzyme N6-(lipoyl)lysine <=> [Dihydrolipoyllysine-residue acetyltransferase] S-acetyldihydrolipoyllysine + Thiamin diphosphate (R03270, EC 1.2.4.1). Catalysed by pyruvate dehydrogenase E1 component subunit alpha: A6B45_03565; pyruvate dehydrogenase E1 component subunit beta: A6B45_03570.
(3) [Dihydrolipoyllysine-residue acetyltransferase] S-acetyldihydrolipoyllysine <=> Acetyl-CoA + Enzyme N6-(dihydrolipoyl)lysine. Acetyl-CoA + Enzyme N6-(dihydrolipoyl)lysine <=> CoA + [Dihydrolipoyllysine-residue acetyltransferase] S-acetyldihydrolipoyllysine (R02569, EC 2.3.1.12). Catalysed by pyruvate dehydrogenase E2 component (dihydrolipoyllysine-residue acetyltransferase): A6B45_03575.
- Alternative to steps 1-3: Pyruvate => Acetyl-CoA. Pyruvate + CoA + NAD+ <=> Acetyl-CoA + CO2 + NADH + H+ (R00209, EC 1.2.1.104). Catalysed by pyruvate dehydrogenase E1 component subunit alpha: A6B45_03565; pyruvate dehydrogenase E1 component subunit beta: A6B45_03570; dihydrolipoyl dehydrogenase: A6B45_03580; pyruvate dehydrogenase E2 component (dihydrolipoyllysine-residue acetyltransferase): A6B45_03575.
(4) Enzyme N6-(dihydrolipoyl)lysine <=> Enzyme N6-(lipoyl)lysine. Enzyme N6-(dihydrolipoyl)lysine + NAD+ <=> Enzyme N6-(lipoyl)lysine + NADH + H+ (R07618, EC 1.8.1.4). Catalysed by dihydrolipoyl dehydrogenase: A6B45_03580.

## Modules complete in this genome
- Pyruvate oxidation, pyruvate => acetyl-CoA (M00307)
